Organism: Dyella choica. Proteins placed by automatic annotation (unreviewed entries).

Sub-pathway: L-cysteine from L-serine
Step 1 of 2. Genes: EKH80_01095 (A0A3S0RN96)
  succinyl-CoA + L-serine = O-succinyl-L-serine + CoA [RHEA:52820]
Step 2 of 2: cysteine synthase (EC 2.5.1.47). Genes: cysK (EKH80_18875, A0A432M1W8)
  O-acetyl-L-serine + hydrogen sulfide = L-cysteine + acetate [RHEA:14829]

Pathway: L-cysteine biosynthesis (amino-acid biosynthesis) in Dyella choica.
